Organism: Rhodopseudomonas faecalis. Proteins placed by automatic annotation (unreviewed entries).

Member: molybdopterin synthase (EC 2.8.1.12). Genes: BJ122_10378 (A0A318TR91)
  2 [molybdopterin-synthase sulfur-carrier protein]-C-terminal-Gly-aminoethanethioate + cyclic pyranopterin phosphate + H2O = molybdopterin + 2 [molybdopterin-synthase sulfur-carrier protein]-C-terminal Gly-Gly + 2 H(+) [RHEA:26333]
Member: molybdopterin molybdotransferase (EC 2.10.1.1). Genes: BJ122_101231 (A0A318TR27)
  adenylyl-molybdopterin + molybdate = Mo-molybdopterin + AMP + H(+) [RHEA:35047]
Member: GTP 3',8-cyclase (EC 4.1.99.22). Genes: moaA (BJ122_102296, A0A318TMI4)
  GTP + AH2 + S-adenosyl-L-methionine = (8S)-3',8-cyclo-7,8-dihydroguanosine 5'-triphosphate + 5'-deoxyadenosine + L-methionine + A + H(+) [RHEA:49576]
Member: cyclic pyranopterin monophosphate synthase (EC 4.6.1.17). Genes: moaC (BJ122_101245, A0A318TL07)
  (8S)-3',8-cyclo-7,8-dihydroguanosine 5'-triphosphate = cyclic pyranopterin phosphate + diphosphate [RHEA:49580]
Other members. Genes: BJ122_10485 (A0A318TJY3)

Pathway: molybdopterin biosynthesis (cofactor biosynthesis) in Rhodopseudomonas faecalis.
